Coenzyme A biosynthesis in Roseovarius azorensis

Class: Cofactor biosynthesis. Proteins placed by automatic annotation (unreviewed entries).

Sub-pathway: CoA from (R)-pantothenate
Step 1 of 5: pantothenate kinase (EC 2.7.1.33). Genes: coaX (SAMN05443999_101301, A0A1H7GGH2)
  (R)-pantothenate + ATP = (R)-4'-phosphopantothenate + ADP + H(+) [RHEA:16373]
Step 3 of 5: phosphopantothenoylcysteine decarboxylase (EC 4.1.1.36); phosphopantothenate--cysteine ligase (CTP) (EC 6.3.2.5). Genes: coaBC (SAMN05443999_11316, A0A1H7VQY4)
  N-[(R)-4-phosphopantothenoyl]-L-cysteine + H(+) = (R)-4'-phosphopantetheine + CO2 [RHEA:16793]
  (R)-4'-phosphopantothenate + L-cysteine + CTP = N-[(R)-4-phosphopantothenoyl]-L-cysteine + CMP + diphosphate + H(+) [RHEA:19397]
Step 4 of 5: pantetheine-phosphate adenylyltransferase (EC 2.7.7.3). Genes: coaD (SAMN05443999_101456, A0A1H7H7J9)
  (R)-4'-phosphopantetheine + ATP + H(+) = 3'-dephospho-CoA + diphosphate [RHEA:19801]
Step 5 of 5: dephospho-CoA kinase (EC 2.7.1.24). Genes: coaE (SAMN05443999_102362, A0A1H7KBR5)
  3'-dephospho-CoA + ATP = ADP + CoA + H(+) [RHEA:18245]
